Protein homeostasis > ubiquitin-proteasome system > membrane-associated protein degradation > chloroplast-associated protein degradation (CHLORAD) > E3 ubiquitin protein ligase (SP1)
Glycine max, MapMan bin assignment (MapMan store resource 533)

Identifier: 19.2.4.3.1
Parent bin: Protein homeostasis > ubiquitin-proteasome system > membrane-associated protein degradation > chloroplast-associated protein degradation (CHLORAD)

Genes assigned to this bin (2):
- LOC100800734 (E3 ubiquitin-protein ligase SP1)
- LOC100803252 (E3 ubiquitin-protein ligase SP1)
